Chlorella Ohadii GEM (fayazsoleymani/c_ohadii_GEM): purine nucleobases degradation I (anaerobic)
Organism: Chlorella ohadii
3 reactions and 4 genes.
The model file names no subsystems; reactions are grouped by the subsystem or pathway that their identifiers have in BiGG, VMH, KEGG or MetaCyc, so a group may be only a fragment of its pathway.

1. 10-formyltetrahydrofolate hydrolase;formyltetrahydrofolate deformylase (FORMYLTHFDEFORMYL-RXN), EC 3.5.1.10
   FORMYL-THF-GLU-N + H2O → H+ + THF-GLU-N + formate  (mitochondrion)
   Genes: KAI7842471.1

2. methenyltetrahydrofolate cyclohydrolase;methenyl tetrahydrofolate cyclohydrolase;5,10-methenyl-tetrahydropteroyl-[gamma-Glu] 5-hydrolase (decyclizing);5,10-methenyltetrahydrofolate 5-hydrolase (decyclizing) (dRXN_METHENYLTHFCYCLOHYDRO-RXN_CYTOPLASM_r)
   H+ + FORMYL-THF-GLU-N → 5-10-METHENYL-THF-GLU-N + H2O  (cytoplasm)
   Genes: KAI7838192.1 and KAI7845704.1

3. methenyltetrahydrofolate cyclohydrolase;methenyl tetrahydrofolate cyclohydrolase;5,10-methenyl-tetrahydropteroyl-[gamma-Glu] 5-hydrolase (decyclizing);5,10-methenyltetrahydrofolate 5-hydrolase (decyclizing)_mitochondrion (dRXN_METHENYLTHFCYCLOHYDRO-RXN_MITOCHONDRION_r)
   FORMYL-THF-GLU-N + H+ → H2O + 5-10-METHENYL-THF-GLU-N  (mitochondrion)
   Genes: KAI7845206.1

Genes: KAI7842471.1, KAI7838192.1, KAI7845704.1, KAI7845206.1